Glutamine biosynthesis in Tellurirhabdus rosea U15T

Genome GCF_026278345.1 (Bacteroidota); 6 of 6 orthologous groups present.

- GdhA, Glutamate dehydrogenase (COG0334; EC 1.4.1.2;EC 1.4.1.4): ORG26_RS11245 (WP_266369183.1, 424 aa)
- GlnA, Glutamine synthetase (COG0174; EC 6.3.1.2): ORG26_RS23080 (WP_266366013.1, 342 aa)
- GltB1, Glutamate synthase domain 1 (COG0067; EC 1.4.1.13): ORG26_RS01405 (WP_266366671.1, 1524 aa)
- GltB2, Glutamate synthase domain 2 (COG0069; EC 1.4.1.13): ORG26_RS01405 (WP_266366671.1, 1524 aa)
- GltB3, Glutamate synthase domain 3 (COG0070; EC 1.4.1.13): ORG26_RS01405 (WP_266366671.1, 1524 aa)
- GltD, NADPH-dependent glutamate synthase small chain (COG0493; EC 1.4.1.13): ORG26_RS01410 (WP_266366673.1, 495 aa)
